Protein modification > phosphorylation > atypical protein kinase (ABC1)
Davidia involucrata, MapMan bin assignment (PLAZA 5.0)

Identifier: 18.4.22
Parent bin: Protein modification > phosphorylation

Genes assigned to this bin (17):
- Dinv41010
- Dinv19505
- Dinv18982
- Dinv02969
- Dinv10627
- Dinv26599
- Dinv40469
- Dinv11786
- Dinv11340
- Dinv11875
- Dinv28236
- Dinv26598
- Dinv10141
- Dinv38466
- Dinv42708
- Dinv22356
- Dinv34498
